Pathway: Nicotinate and nicotinamide metabolism - Mycolicibacterium aichiense
KEGG pathway maic00760
Organism: Mycolicibacterium aichiense (Prokaryotes > Bacteria > Actinomycetota > Mycolicibacterium)
Genes are placed on KEGG's reference pathway by orthology. The organism may not use every step.
Class: Metabolism > Metabolism of cofactors and vitamins

## NAD biosynthesis, aspartate => quinolinate => NAD (module M00115, complete in this genome)
(1) L-Aspartate => Iminoaspartate. L-Aspartate + Oxygen <=> Iminoaspartate + Hydrogen peroxide (R00481, EC 1.4.3.16). Catalysed by L-aspartate oxidase: nadB (MAIC_25050).
(2) Iminoaspartate => Quinolinate. Quinolinate + 2 H2O + Orthophosphate <=> Iminoaspartate + Glycerone phosphate (R04292, EC 2.5.1.72). Catalysed by quinolinate synthase: nadA (MAIC_25040).
(3) Quinolinate => Nicotinate D-ribonucleotide. Nicotinate D-ribonucleotide + Diphosphate + CO2 <=> Quinolinate + 5-Phospho-alpha-D-ribose 1-diphosphate (R03348, EC 2.4.2.19). Catalysed by nicotinate-nucleotide pyrophosphorylase (carboxylating): nadC (MAIC_25060).
(4) Nicotinate D-ribonucleotide <=> Deamino-NAD+. ATP + Nicotinate D-ribonucleotide <=> Diphosphate + Deamino-NAD+ (R03005, EC 2.7.7.1, 2.7.7.18). Catalysed by nicotinate-nucleotide adenylyltransferase: nadD (MAIC_35780); HTH-type transcriptional regulator, transcriptional repressor of NAD biosynthesis genes: nadR (MAIC_47420).
(5) Deamino-NAD+ => NAD+. ATP + Deamino-NAD+ + L-Glutamine + H2O <=> AMP + Diphosphate + NAD+ + L-Glutamate (R00257, EC 6.3.5.1). Catalysed by NAD+ synthase (glutamine-hydrolysing): nadE (MAIC_35870).

## Further reactions
  Succinate semialdehyde => Succinate. Succinate semialdehyde + NAD+ + H2O <=> Succinate + NADH + H+ (R00713, EC 1.2.1.16). Catalysed by succinate-semialdehyde dehydrogenase / glutarate-semialdehyde dehydrogenase: MAIC_09350, MAIC_52450.
  Succinate semialdehyde => Succinate. Succinate semialdehyde + NADP+ + H2O <=> Succinate + NADPH + H+ (R00714, EC 1.2.1.16, 1.2.1.79). Catalysed by succinate-semialdehyde dehydrogenase / glutarate-semialdehyde dehydrogenase: MAIC_09350, MAIC_52450.
  Nicotinate D-ribonucleotide <=> Nicotinate. Nicotinate D-ribonucleotide + Diphosphate + ADP + Orthophosphate <=> Nicotinate + 5-Phospho-alpha-D-ribose 1-diphosphate + ATP + H2O + H+ (R01724, EC 6.3.4.21). Catalysed by nicotinate phosphoribosyltransferase: pncB (MAIC_39100).
  Nicotinate D-ribonucleotide => Nicotinate D-ribonucleoside. Nicotinate D-ribonucleotide + H2O <=> Nicotinate D-ribonucleoside + Orthophosphate (R03346, EC 3.1.3.5). Catalysed by 5'-nucleotidase: MAIC_08420; 5'-nucleotidase: MAIC_18640.
  Nicotinate D-ribonucleoside <=> Nicotinate. Nicotinate D-ribonucleoside + Orthophosphate <=> Nicotinate + alpha-D-Ribose 1-phosphate + H+ (R02295, EC 2.4.2.1). Catalysed by purine-nucleoside phosphorylase: punA (MAIC_12470).
  Deamino-NAD+ => Nicotinate D-ribonucleotide. Deamino-NAD+ + H2O <=> AMP + Nicotinate D-ribonucleotide (R03004, EC 3.6.1.22, 3.6.1.9). Catalysed by NAD+ diphosphatase: nudC (MAIC_13810); nucleoside triphosphate diphosphatase: mazG (MAIC_10440).
  Nicotinamide => Nicotinate. Nicotinamide + H2O <=> Nicotinate + Ammonia (R01268, EC 3.5.1.19). Catalysed by nicotinamidase/pyrazinamidase: MAIC_26220.
  NAD+ => Nicotinamide D-ribonucleotide. NAD+ + H2O <=> AMP + Nicotinamide D-ribonucleotide (R00103, EC 3.6.1.22, 3.6.1.9). Catalysed by NAD+ diphosphatase: nudC; nucleoside triphosphate diphosphatase: mazG.
  Nicotinamide D-ribonucleotide <=> NAD+. ATP + Nicotinamide D-ribonucleotide <=> Diphosphate + NAD+ (R00137, EC 2.7.7.1, 2.7.7.18). Catalysed by nicotinate-nucleotide adenylyltransferase: nadD; HTH-type transcriptional regulator, transcriptional repressor of NAD biosynthesis genes: nadR.
  NAD+ => NADP+. ATP + NAD+ <=> ADP + NADP+ (R00104, EC 2.7.1.23). Catalysed by NAD+ kinase: ppnK (MAIC_31160).
  NAD+ <=> NADP+. NADPH + NAD+ <=> NADP+ + NADH (R00112, EC 1.6.1.1). Catalysed by NAD(P) transhydrogenase: sthA (MAIC_20630).
  NAD+ => Nicotinamide. NAD+ + Histone N6-acetyl-L-lysine + H2O <=> Nicotinamide + Histone-L-lysine + O-Acetyl-ADP-ribose + H+ (R10633, EC 2.3.1.286). Catalysed by NAD-dependent protein deacetylase/lipoamidase: cobB_3 (MAIC_43260).
  NAD+ => Nicotinamide. NAD+ + Protein N6-acetyl-L-lysine + H2O <=> Nicotinamide + Protein lysine + O-Acetyl-ADP-ribose + H+ (R10634, EC 2.3.1.286). Catalysed by NAD-dependent protein deacetylase/lipoamidase: cobB_3.
  NAD+ <=> NADP+. NADPH + NAD+ + H+ <=> NADP+ + NADH + H+ (R13176, EC 7.1.1.1). Catalysed by proton-translocating NAD(P)+ transhydrogenase subunit alpha: pntA (MAIC_54600); proton-translocating NAD(P)+ transhydrogenase subunit beta: pntB (MAIC_54610).
  Nicotinamide D-ribonucleotide => Nicotinate D-ribonucleotide. Nicotinamide D-ribonucleotide + H2O <=> Nicotinate D-ribonucleotide + Ammonia (R02322, EC 3.5.1.42). Catalysed by nicotinamide-nucleotide amidase: MAIC_20250.
  Nicotinamide D-ribonucleotide => Nicotinamide-beta-riboside. Nicotinamide D-ribonucleotide + H2O <=> Nicotinamide-beta-riboside + Orthophosphate (R02323, EC 3.1.3.5). Catalysed by 5'-nucleotidase: MAIC_08420; 5'-nucleotidase: MAIC_18640.
  Nicotinamide-beta-riboside <=> Nicotinamide. Nicotinamide-beta-riboside + Orthophosphate <=> Nicotinamide + alpha-D-Ribose 1-phosphate (R02294, EC 2.4.2.1). Catalysed by purine-nucleoside phosphorylase: punA.
  Nicotinamide-beta-riboside => Nicotinamide D-ribonucleotide. ATP + Nicotinamide-beta-riboside <=> ADP + Nicotinamide D-ribonucleotide (R02324, EC 2.7.1.22). Catalysed by HTH-type transcriptional regulator, transcriptional repressor of NAD biosynthesis genes: nadR.

## Compounds on the reference map, across all species
NAD+; NADP+; Pyruvate; Succinate; L-Aspartate; Glycerone phosphate; Fumarate; Nicotinamide; Propanoate; Succinate semialdehyde; Nicotinate; 4-Aminobutanoate; Nicotinamide D-ribonucleotide; Nicotine; Deamino-NAD+; 2,3-Dimethylmaleate; 6-Hydroxynicotinate; (S)-6-Hydroxynicotine; 2,5-Dihydroxypyridine; Nicotinate D-ribonucleotide; 6-Hydroxypseudooxynicotine; Maleic acid; Maleamate; Methylitaconate; 1-Methylnicotinamide; 2-Methyleneglutarate; (R)-6-Hydroxynicotine; 2,6-Dihydroxypyridine; Nicotinamide-beta-riboside; 2,3,6-Trihydroxypyridine; (2R,3S)-2,3-Dimethylmalate; Quinolinate; 6-Oxo-1,4,5,6-tetrahydronicotinate; Nicotinurate; Iminoaspartate; Nicotinate D-ribonucleoside; N1-Methyl-2-pyridone-5-carboxamide; N1-Methyl-4-pyridone-5-carboxamide; 1-Methylpyrrolinium; 2,6-Dihydroxynicotinate; 2,6-Dihydroxypseudooxynicotine; 4-Methylaminobutyrate; 2,6-Dihydroxy-N-methylmyosmine; Blue pigment; 2-Formylglutarate; (R)-Nicotine; (S)-2-(Hydroxymethyl)glutarate; N-Formylmaleamic acid; 4-Oxo-1-(3-pyridyl)-1-butanone; 3-Succinoylpyridine; 6-Hydroxy-3-succinoylpyridine; Pseudooxynicotine; 3,3'-Bipyridine-2,2',5,5',6,6'-hexol; 5-(N-Methyl-4,5-dihydro-1H-pyrrol-2-yl)pyridin-2-ol; N-Methylmyosmine

## Modules complete in this genome
  NAD biosynthesis, aspartate => quinolinate => NAD (M00115)

## Related pathways
  Citrate cycle (TCA cycle); Alanine, aspartate and glutamate metabolism; Tryptophan metabolism; Pyruvate metabolism; C5-Branched dibasic acid metabolism
